# Glycerophospholipid metabolism - Nautilia profundicola
KEGG pathway nam00564
Organism: Nautilia profundicola (Prokaryotes > Bacteria > Campylobacterota > Nautilia)
Derived from the reference map by orthology, which does not show that the pathway is active here.
Class: Metabolism > Lipid metabolism

## Phosphatidylethanolamine (PE) biosynthesis, PA => PS => PE (module M00093, complete in this genome)
1) Phosphatidate => CDP-diacylglycerol. CTP + Phosphatidate <=> Diphosphate + CDP-diacylglycerol (R01799, EC 2.7.7.41). Catalysed by phosphatidate cytidylyltransferase: cdsA (NAMH_0235).
2) CDP-diacylglycerol => Phosphatidylserine. CDP-diacylglycerol + L-Serine <=> CMP + Phosphatidylserine (R01800, EC 2.7.8.8). Catalysed by CDP-diacylglycerol---serine O-phosphatidyltransferase: NAMH_0138.
3) Phosphatidylserine => Phosphatidylethanolamine. Phosphatidylserine <=> Phosphatidylethanolamine + CO2 (R02055, EC 4.1.1.65). Catalysed by phosphatidylserine decarboxylase: NAMH_0137, psd (NAMH_0145).

## Further reactions
* 1,2-Diacyl-sn-glycerol => Phosphatidate. ATP + 1,2-Diacyl-sn-glycerol <=> ADP + Phosphatidate (R02240, EC 2.7.1.107). Catalysed by diacylglycerol kinase (ATP): NAMH_0249.
* sn-Glycero-3-phosphocholine => sn-Glycerol 3-phosphate + Choline. sn-Glycero-3-phosphocholine + H2O <=> Choline + sn-Glycerol 3-phosphate (R01030, EC 3.1.4.46). Catalysed by glycerophosphoryl diester phosphodiesterase: NAMH_0155.
* sn-Glycerol 3-phosphate <=> Glycerone phosphate. sn-Glycerol 3-phosphate + NAD+ <=> Glycerone phosphate + NADH + H+ (R00842, EC 1.1.1.94). Catalysed by glycerol-3-phosphate dehydrogenase (NAD(P)+): NAMH_1088.
* 1-Acyl-sn-glycerol 3-phosphate => Phosphatidate. Phosphatidate + CoA <=> 1-Acyl-sn-glycerol 3-phosphate + Acyl-CoA (R02241, EC 2.3.1.51). Catalysed by 1-acyl-sn-glycerol-3-phosphate acyltransferase: NAMH_0646.
* sn-Glycerol 3-phosphate <=> Glycerone phosphate. sn-Glycerol 3-phosphate + NADP+ <=> Glycerone phosphate + NADPH + H+ (R00844, EC 1.1.1.94). Catalysed by glycerol-3-phosphate dehydrogenase (NAD(P)+): NAMH_1088.
* sn-Glycerol 3-phosphate => CDP-glycerol. CTP + sn-Glycerol 3-phosphate <=> Diphosphate + CDP-glycerol (R00856, EC 2.7.7.39). Catalysed by glycerol-3-phosphate cytidylyltransferase: tagD (NAMH_1603).
* sn-Glycerol 3-phosphate => 1-Acyl-sn-glycerol 3-phosphate. Acyl phosphate + sn-Glycerol 3-phosphate <=> 1-Acyl-sn-glycerol 3-phosphate + Orthophosphate (R12241, EC 2.3.1.275). Catalysed by acyl phosphate:glycerol-3-phosphate acyltransferase: NAMH_0202.
* sn-Glycero-3-phosphoethanolamine => Ethanolamine + sn-Glycerol 3-phosphate. sn-Glycero-3-phosphoethanolamine + H2O <=> Ethanolamine + sn-Glycerol 3-phosphate (R01470, EC 3.1.4.46). Catalysed by glycerophosphoryl diester phosphodiesterase: NAMH_0155.
* CDP-diacylglycerol => Phosphatidylglycerophosphate. CDP-diacylglycerol + sn-Glycerol 3-phosphate <=> CMP + Phosphatidylglycerophosphate (R01801, EC 2.7.8.5). Catalysed by CDP-diacylglycerol---glycerol-3-phosphate 3-phosphatidyltransferase: pgsA (NAMH_0961).
* Phosphatidylglycerophosphate => Phosphatidylglycerol. Phosphatidylglycerophosphate + H2O <=> Phosphatidylglycerol + Orthophosphate (R02029, EC 3.1.3.27). Catalysed by phosphatidylglycerophosphatase A: NAMH_0341.

## Modules complete in this genome
* Phosphatidylethanolamine (PE) biosynthesis, PA => PS => PE (M00093)
